UDP-alpha-D-xylose biosynthesis in Ohtaekwangia koreensis

Class: Nucleotide-sugar biosynthesis. Proteins placed by automatic annotation (unreviewed entries).

Other members. Genes: SAMN05660236_3252 (A0A1T5LHG8)
